A KEGG organism pathway
Organism: Phocoena sinus (vaquita) (Eukaryotes > Animals > Mammals > Artiodactyla)
Projected from a reference pathway through KEGG orthologs, so not all of it need apply to this organism.

## Interactions and regulation (reference wiring, genes placed by orthology)
* Key: -> activation, -| inhibition, => induced expression, =| repressed expression, --- binding, -+- dissociation, ..> indirect effect, -/- lost interaction, ... state change.
* L-Glutamate -> GRM1; GRIA1/GRIA2/GRIA3
* GRM1 -> GNAQ
* GNAQ -> PLCB1 group (PLCB1, PLCB4, PLCB2, PLCB3)
* PLCB1 group -> Diacylglycerol; D-myo-Inositol 1,4,5-trisphosphate
* D-myo-Inositol 1,4,5-trisphosphate -> ITPR1/ITPR2/ITPR3
* Diacylglycerol -> PRKCA/PRKCB/PRKCG
* PRKCA/PRKCB/PRKCG -/- TRPC3
* Calcium cation -> RYR1
* ATXN2/ATXN2L/ATXN3 -> ITPR1/ITPR2/ITPR3
* PDYN -> GRIN1 group (GRIN1, GRIN2A, GRIN2B, GRIN2C, GRIN2D, GRIN3A, GRIN3B)
* OMA1 -> OPA1
* PRKCA/PRKCB/PRKCG -| TRPC3
* SPTBN2 -| GRM1
* ATXN3 -| the complex of PSMA6 group (PSMA6, PSMA2, PSMA4, PSMA8, PSMA7, PSMA5, PSMA1, PSMA3, PSMB6, PSMB7, PSMB3, PSMB2, PSMB5, PSMB1, PSMB4, 116751556 [PSMA3], 116760981 [PSMA3], 116749674 [PSMB6]) + PSMC2 group (PSMC2, PSMC1, PSMC4, PSMC6, PSMC3, PSMC5, PSMD2, PSMD1, PSMD3, PSMD9, PSMD12, PSMD11, PSMD6, PSMD7, PSMD13, PSMD4, PSMD14, PSMD8, ADRM1, SEM1, 116757919 [PSMD9], 116747587 [PSMD4]) (indirect effect)
* the complex of ERN1 + TRAF2 -> MAP3K5
* MAP3K5 -> MAPK8/MAPK9/MAPK10
* ATXN1L/ATXN1 -| KAT5
* the complex of KAT5 + RORA -/- ITPR1; ATP2A2/ATP2A1/ATP2A3; TRPC3; SLC1A6; GRM1
* AMBRA1 -> BECN2/BECN1 (phosphorylation)
* ATXN3 -/- BECN2/BECN1
* PUM1/PUM2 -/- ATXN1L/ATXN1
* MTOR -| ULK1/ULK2 (phosphorylation)
* PIK3C3 -> 1-Phosphatidyl-1D-myo-inositol 3-phosphate
* 1-Phosphatidyl-1D-myo-inositol 3-phosphate -> WIPI2/WIPI1
* ATG2B/ATG2A --- WIPI2/WIPI1
* TBP/TBPL2/TBPL1 -/- XBP1; MYOD1
* TBP/TBPL2/TBPL1 -| RBPJL/116754184 [RBPSUH]; SP1; GTF2B; NFYA/116759584 [NFYA]
* RELN -> VLDLR
* VLDLR --- DAB1
* DAB1 -> PIK3CD group (PIK3CD, PIK3CB, PIK3CA, PIK3R1, PIK3R2, 116742613 [PIK3R1_2_3])
* PIK3CD group -> AKT2/AKT1/AKT3

## Genes
* PIK3C3 (116738765): phosphatidylinositol 3-kinase catalytic subunit type 3 isoform X1 [K00914; EC 2.7.1.137]
* PIK3CD (116751286): phosphatidylinositol 4,5-bisphosphate 3-kinase catalytic subunit delta isoform isoform X1 [K00922; EC 2.7.1.153]
* PIK3CB (116752953): phosphatidylinositol 4,5-bisphosphate 3-kinase catalytic subunit beta isoform isoform X1 [K00922; EC 2.7.1.153]
* PIK3CA (116752990): phosphatidylinositol 4,5-bisphosphate 3-kinase catalytic subunit alpha isoform [K00922; EC 2.7.1.153]
* 116742613: phosphoinositide-3-kinase regulatory subunit alpha/beta/delta [K02649]
* PIK3R1 (116750604): phosphatidylinositol 3-kinase regulatory subunit alpha isoform X1 [K02649]
* PIK3R2 (116751944): phosphatidylinositol 3-kinase regulatory subunit beta [K02649]
* PRKCA (116745476): protein kinase C alpha type [K02677; EC 2.7.11.13]
* PSMA1 (116758548): proteasome subunit alpha type-1 isoform X1 [K02725; EC 3.4.25.1]
* PSMA2 (116759538): proteasome subunit alpha type-2 [K02726; EC 3.4.25.1]
* PSMA3 (116747252): proteasome subunit alpha type-3 [K02727; EC 3.4.25.1]
* 116751556: proteasome subunit alpha type-3-like [K02727; EC 3.4.25.1]
* 116760981: LOW QUALITY PROTEIN: proteasome subunit alpha type-3-like [K02727; EC 3.4.25.1]
* PSMA4 (116749594): proteasome subunit alpha type-4 [K02728; EC 3.4.25.1]
* PSMA5 (116764168): proteasome subunit alpha type-5 isoform X1 [K02729; EC 3.4.25.1]
* PSMA6 (116748483): proteasome subunit alpha type-6 isoform X1 [K02730; EC 3.4.25.1]
* PSMA8 (116738816): proteasome subunit alpha-type 8 isoform X1 [K02731; EC 3.4.25.1]
* PSMA7 (116740819): proteasome subunit alpha type-7 [K02731; EC 3.4.25.1]
* PSMB1 (116763530): proteasome subunit beta type-1 [K02732; EC 3.4.25.1]
* PSMB2 (116738777): LOW QUALITY PROTEIN: proteasome subunit beta type-2 [K02734; EC 3.4.25.1]
* PSMB3 (116746359): proteasome subunit beta type-3 [K02735; EC 3.4.25.1]
* PSMB4 (116740696): proteasome subunit beta type-4 [K02736; EC 3.4.25.1]
* PSMB5 (116749504): proteasome subunit beta type-5 isoform X1 [K02737; EC 3.4.25.1]
* PSMB6 (116746091): proteasome subunit beta type-6 [K02738; EC 3.4.25.1]
* 116749674: LOW QUALITY PROTEIN: proteasome subunit beta type-6-like [K02738; EC 3.4.25.1]
* PSMB7 (116755189): proteasome subunit beta type-7 [K02739; EC 3.4.25.1]
* PSMD2 (116753352): 26S proteasome non-ATPase regulatory subunit 2 isoform X1 [K03028]
* 116747587: LOW QUALITY PROTEIN: 26S proteasome non-ATPase regulatory subunit 4-like [K03029]
* PSMD4 (116751271): 26S proteasome non-ATPase regulatory subunit 4 isoform X1 [K03029]
* PSMD14 (116756579): 26S proteasome non-ATPase regulatory subunit 14 isoform X1 [K03030]
* PSMD8 (116743924): 26S proteasome non-ATPase regulatory subunit 8 [K03031]
* PSMD1 (116756569): 26S proteasome non-ATPase regulatory subunit 1 isoform X1 [K03032]
* PSMD3 (116745665): 26S proteasome non-ATPase regulatory subunit 3 isoform X1 [K03033]
* PSMD12 (116745916): 26S proteasome non-ATPase regulatory subunit 12 [K03035]
* PSMD11 (116745849): 26S proteasome non-ATPase regulatory subunit 11 isoform X1 [K03036]
* PSMD6 (116762535): 26S proteasome non-ATPase regulatory subunit 6 isoform X1 [K03037]
* PSMD7 (116743498): 26S proteasome non-ATPase regulatory subunit 7 [K03038]
* PSMD13 (116758065): 26S proteasome non-ATPase regulatory subunit 13 isoform X1 [K03039]
* PSMC2 (116759879): 26S proteasome regulatory subunit 7 [K03061]
* PSMC1 (116748451): 26S proteasome regulatory subunit 4 [K03062]
* PSMC4 (116744267): 26S proteasome regulatory subunit 6B isoform X1 [K03063]
* PSMC6 (116749197): 26S proteasome regulatory subunit 10B isoform X1 [K03064]
* PSMC3 (116758701): 26S proteasome regulatory subunit 6A [K03065]
* PSMC5 (116745989): 26S proteasome regulatory subunit 8 isoform X1 [K03066]
* TBP (116748114): LOW QUALITY PROTEIN: TATA-box-binding protein [K03120]
* TBPL2 (116749384): TATA box-binding protein-like protein 2 [K03120]
* TBPL1 (116763412): TATA box-binding protein-like protein 1 [K03120]
* GTF2B (116749765): transcription initiation factor TFIIB [K03124]
* TRAF2 (116755387): TNF receptor-associated factor 2 [K03173; EC 2.3.2.27]
* CACNA1A (116751638): voltage-dependent P/Q-type calcium channel subunit alpha-1A [K04344]
* MAP3K5 (116763459): mitogen-activated protein kinase kinase kinase 5 isoform X1 [K04426; EC 2.7.11.25]
* MAPK8 (116741257): mitogen-activated protein kinase 8 isoform X1 [K04440; EC 2.7.11.24]
* MAPK9 (116751302): mitogen-activated protein kinase 9 isoform X1 [K04440; EC 2.7.11.24]
* MAPK10 (116754735): mitogen-activated protein kinase 10 isoform X1 [K04440; EC 2.7.11.24]
* AKT2 (116743673): RAC-beta serine/threonine-protein kinase [K04456; EC 2.7.11.1]
* AKT1 (116748950): RAC-alpha serine/threonine-protein kinase isoform X1 [K04456; EC 2.7.11.1]
* AKT3 (116759669): RAC-gamma serine/threonine-protein kinase isoform X1 [K04456; EC 2.7.11.1]
* GRM1 (116763496): metabotropic glutamate receptor 1 isoform X1 [K04603]
* GNAQ (116755414): guanine nucleotide-binding protein G(q) subunit alpha [K04634]
* SP1 (116760263): transcription factor Sp1 [K04684]
* KCNC3 (116743881): potassium voltage-gated channel Shaw-related subfamily C member 3 [K04889]
* KCND3 (116757437): potassium voltage-gated channel Shal-related subfamily D member 3 [K04893]
* ITPR1 (116761601): inositol 1,4,5-trisphosphate receptor type 1 isoform X1 [K04958]
* ITPR2 (116760890): inositol 1,4,5-trisphosphate receptor type 2 isoform X1 [K04959]
* ITPR3 (116761675): inositol 1,4,5-trisphosphate receptor type 3 isoform X1 [K04960]
* RYR1 (116743441): LOW QUALITY PROTEIN: ryanodine receptor 1 [K04961]
* TRPC3 (116754235): short transient receptor potential channel 3 [K04966]
* GRIA1 (116751165): glutamate receptor 1 isoform X1 [K05197]
* GRIA2 (116754193): glutamate receptor 2 isoform X1 [K05198]
* GRIA3 (116747908): glutamate receptor 3 [K05199]
* GRIN1 (116755534): glutamate receptor ionotropic, NMDA 1 isoform X1 [K05208]
* GRIN2A (116740277): glutamate receptor ionotropic, NMDA 2A isoform X1 [K05209]
* GRIN2B (116760570): glutamate receptor ionotropic, NMDA 2B [K05210]
* GRIN2C (116746356): glutamate receptor ionotropic, NMDA 2C [K05211]
* GRIN2D (116744167): glutamate receptor ionotropic, NMDA 2D [K05212]
* GRIN3A (116754946): glutamate receptor ionotropic, NMDA 3A [K05213]
* GRIN3B (116750651): LOW QUALITY PROTEIN: glutamate receptor ionotropic, NMDA 3B [K05214]
* SLC1A6 (116752150): solute carrier family 1 (high affinity glutamate/aspartate transporter), member 6 [K05617]
* ATP2A2 (116738913): sarcoplasmic/endoplasmic reticulum calcium ATPase 2 isoform X1 [K05853; EC 7.2.2.10]
* ATP2A1 (116740335): sarcoplasmic/endoplasmic reticulum calcium ATPase 1 [K05853; EC 7.2.2.10]
* ATP2A3 (116745111): sarcoplasmic/endoplasmic reticulum calcium ATPase 3 isoform X1 [K05853; EC 7.2.2.10]
* PLCB1 (116740640): LOW QUALITY PROTEIN: 1-phosphatidylinositol 4,5-bisphosphate phosphodiesterase beta-1 [K05858; EC 3.1.4.11]
* PLCB4 (116740954): 1-phosphatidylinositol 4,5-bisphosphate phosphodiesterase beta-4 [K05858; EC 3.1.4.11]
* PLCB2 (116749106): 1-phosphatidylinositol 4,5-bisphosphate phosphodiesterase beta-2 isoform X1 [K05858; EC 3.1.4.11]
* PLCB3 (116758215): 1-phosphatidylinositol 4,5-bisphosphate phosphodiesterase beta-3 [K05858; EC 3.1.4.11]
* 116741397: LOW QUALITY PROTEIN: voltage-dependent anion-selective channel protein 1-like [K05862]
* VDAC1 (116751471): voltage-dependent anion-selective channel protein 1 isoform X1 [K05862]
* SLC25A4 (116746841): ADP/ATP translocase 1 [K05863]
* SLC25A6 (116746997): ADP/ATP translocase 3 [K05863]
* SLC25A5 (116748137): ADP/ATP translocase 2 [K05863]
* SLC25A31 (116754334): ADP/ATP translocase 4 [K05863]
* RBPJL (116741012): recombining binding protein suppressor of hairless-like protein [K06053]
* 116754184: recombining binding protein suppressor of hairless isoform X1 [K06053]
* RELN (116759789): reelin isoform X1 [K06249; EC 3.4.21.-]
* ADRM1 (116739718): proteasomal ubiquitin receptor ADRM1 isoform X1 [K06691]
* PSMD9 (116738994): 26S proteasome regulatory subunit N4 [K06693]
* 116757919: 26S proteasome regulatory subunit N4 [K06693]
* MTOR (116751184): serine/threonine-protein kinase mTOR isoform X1 [K07203; EC 2.7.11.1]
* 116759584: nuclear transcription factor Y subunit alpha-like [K08064]
* NFYA (116762549): nuclear transcription factor Y subunit alpha isoform X1 [K08064]
* ULK2 (116745664): serine/threonine-protein kinase ULK2 isoform X1 [K08269; EC 2.7.11.1]
* ATG13 (116757333): autophagy-related protein 13 [K08331]
* PIK3R4 (116753061): phosphoinositide 3-kinase regulatory subunit 4 isoform X1 [K08333; EC 2.7.11.1]
* BECN2 (116741937): beclin [K08334]
* BECN1 (116745073): beclin [K08334]
* RORA (116748794): nuclear receptor ROR-alpha isoform X1 [K08532]
* 116749491: cytochrome c-like [K08738]
* 116752326: cytochrome c [K08738]
* 116752884: cytochrome c-like [K08738]
* 116756700: cytochrome c 2 [K08738]
* 116759632: cytochrome c [K08738]
* 116762684: cytochrome c-like [K08738]
* ERN1 (116745555): serine/threonine-protein kinase/endoribonuclease IRE1 isoform X1 [K08852; EC 2.7.11.1, 3.1.26.-]
* AFG3L2 (116739166): AFG3 family protein [K08956; EC 3.4.24.-]
* 116744507: AFG3 family protein [K08956; EC 3.4.24.-]
* XBP1 (116738813): LOW QUALITY PROTEIN: X-box-binding protein 1 [K09027]
* MYOD1 (116758101): myoblast determination protein 1 [K09064]
* PPIF (116741919): peptidyl-prolyl cis-trans isomerase F, mitochondrial [K09565; EC 5.2.1.8]
* SEM1 (116759796): 26S proteasome complex subunit SEM1 isoform X1 [K10881]
* KAT5 (116758269): histone acetyltransferase KAT5 isoform X1 [K11304; EC 2.3.1.48]
* ATXN3 (116749518): ataxin-3 [K11863; EC 3.4.22.-]
* NOP56 (116740113): nucleolar protein 56 [K14564]
* 116746635: voltage-dependent anion-selective channel protein 3 [K15041]
* VDAC3 (116746828): voltage-dependent anion-selective channel protein 3 [K15041]
* 116746894: LOW QUALITY PROTEIN: voltage-dependent anion-selective channel protein 3-like [K15041]
* 116761135: LOW QUALITY PROTEIN: voltage-dependent anion-selective channel protein 3-like [K15041]
* PDYN (116740027): proenkephalin-B [K15840]
* OPA1 (116753078): dynamin-like 120 kDa protein, mitochondrial isoform X1 [K17079; EC 3.6.5.5]
* RB1CC1 (116742170): RB1-inducible coiled-coil protein 1 isoform X1 [K17589]
* TWNK (116741655): twinkle protein, mitochondrial isoform X1 [K17680; EC 5.6.2.3]
* ATG14 (116749396): beclin 1-associated autophagy-related key regulator [K17889]
* ATG2B (116748987): autophagy-related protein 2 [K17906]
* ATG2A (116758159): autophagy-related protein 2 [K17906]
* WIPI2 (116739992): autophagy-related protein 18 [K17908]
* WIPI1 (116746415): autophagy-related protein 18 [K17908]
* PUM1 (116747374): pumilio RNA-binding family [K17943]
* PUM2 (116763941): pumilio RNA-binding family [K17943]
* AMBRA1 (116757500): activating molecule in BECN1-regulated autophagy protein 1 [K17985]
* ATXN10 (116760626): ataxin-10 [K19323]
* BEAN1 (116743671): protein BEAN1 [K19324]
* PRKCB (116739537): protein kinase C beta type isoform X1 [K19662; EC 2.7.11.13]
* PRKCG (116743766): protein kinase C gamma type [K19663; EC 2.7.11.13]
* ATG101 (116760959): autophagy-related protein 101 [K19730]
* VLDLR (116755671): very low-density lipoprotein receptor [K20053]
* DAB1 (116740974): disabled homolog 1 [K20054]
* CIC (116743990): LOW QUALITY PROTEIN: protein capicua homolog [K20225]
* MCU (116741535): calcium uniporter protein, mitochondrial [K20858]
* NRBF2 (116741364): nuclear receptor-binding factor 2 [K21246]
* 116743281: nuclear receptor-binding factor 2 [K21246]
* ULK1 (116765194): serine/threonine-protein kinase ULK1 isoform X1 [K21357; EC 2.7.11.1]
* OMA1 (116743620): metalloendopeptidase OMA1, mitochondrial [K23010; EC 3.4.24.-]
* ATXN1L (116744192): ataxin-1 [K23616]
* ATXN1 (116761611): ataxin-1 [K23616]
* ATXN2 (116738961): ataxin-2 [K23625]
* ATXN2L (116740093): ataxin-2 [K23625]
* FGF14 (116743106): fibroblast growth factor 14 [K23920]
* SPTBN2 (116758561): spectrin beta, non-erythrocytic 2 [K23932]

Name of this pathway: Spinocerebellar ataxia - Phocoena sinus (vaquita)
KEGG pathway psiu05017
Class: Human Diseases > Neurodegenerative disease
